Pathway: Arachidonic acid metabolism - Oryza sativa japonica (Japanese rice)
KEGG pathway osa00590
Organism: Oryza sativa japonica (Japanese rice) (Eukaryotes > Plants > Monocots > Grass family)
Derived from the reference map by orthology, which does not show that the pathway is active here.
Class: Metabolism > Lipid metabolism

## Reactions
  Phosphatidylcholine <=> Arachidonate. Phosphatidylcholine + H2O <=> 1-Acyl-sn-glycero-3-phosphocholine + Arachidonate (R01317, EC 3.1.1.4). Catalysed by secretory phospholipase A2: OsJ_12288 (4333862); TAG lipase / steryl ester hydrolase / phospholipase A2 / LPA acyltransferase: 4327023, 4334536.
  Prostaglandin H2 <=> Prostaglandin E2 (R02265, EC 5.3.99.3). Catalysed by microsomal prostaglandin-E synthase 2: 136356122, 4335293.
  Prostaglandin E2 => Prostaglandin F2alpha. Prostaglandin F2alpha + NADP+ <=> Prostaglandin E2 + NADPH + H+ (R02581, EC 1.1.1.184, 1.1.1.189). Catalysed by carbonyl reductase 1: 4326939, 4329932, 4336277.
  Leukotriene A4 => Leukotriene B4. Leukotriene A4 + H2O <=> Leukotriene B4 (R03057, EC 3.3.2.6). Catalysed by leukotriene-A4 hydrolase: LKHA4 (4334583).
  Leukotriene C4 => Leukotriene D4. Leukotriene C4 + H2O <=> Leukotriene D4 + L-Glutamate (R09875, EC 3.4.19.14). Catalysed by gamma-glutamyltranspeptidase / glutathione hydrolase / leukotriene-C4 hydrolase: 4324525, 4324526, 4336033.

## Compounds on the reference map, across all species
Phosphatidylcholine; Arachidonate; Prostaglandin H2; Prostaglandin E2; Prostaglandin F2alpha; Prostaglandin D2; Leukotriene A4; Prostaglandin I2; Leukotriene B4; Leukotriene C4; Thromboxane A2; 20-Hydroxyleukotriene E4; 15-OxoETE; (5Z)-11alpha-Hydroxy-9,15-dioxoprostanoate; (5Z,13E)-11alpha-Hydroxy-9,15-dioxoprost-5,13-dienoate; (15S)-15-Hydroxy-5,8,11-cis-13-trans-eicosatetraenoate; (5Z,13E)-9alpha-Hydroxy-11,15-dioxoprosta-5,13-dienoate; 5(S)-HETE; 8(R)-HPETE; (5Z,13E)-6,9alpha-Epoxy-11alpha-hydroxy-15-oxoprosta-5,13-dienoate; 20-OH-Leukotriene B4; 5(S)-HPETE; 12-Keto-leukotriene B4; 20-COOH-Leukotriene B4; Leukotriene D4; Leukotriene E4; Prostaglandin A2; Prostaglandin B2; Prostaglandin C2; Prostaglandin G2; Prostaglandin J2; Delta-12-Prostaglandin J2; 11-epi-Prostaglandin F2alpha; 15-Keto-prostaglandin F2alpha; 6-Keto-prostaglandin F1alpha; 6-Keto-prostaglandin E1; Thromboxane B2; 11-Dehydro-thromboxane B2; 12(S)-HPETE; 15(S)-HPETE; Lipoxin A4; Lipoxin B4; Leukotriene F4; 9,11,15-Trihydroxy-prosta-5,13-dien-1-oic acid; 15-Deoxy-Delta12,14-PGJ2; 5-OxoETE; 20-HETE; 19(S)-HETE; 5,6-EET; 8,9-EET; 11,12-EET; 14,15-EET; 5,6-DHET; 8,9-DHET; 11,12-DHET; 14,15-DHET; 8(S)-HETE; 12(S)-HETE; 16(R)-HETE; 9(S)-HETE; 11(R)-HETE; 15H-11,12-EETA; 11,12,15-THETA; 2,3-Dinor-8-iso prostaglandin F2alpha; 2,3-Dinor-8-iso prostaglandin F1alpha; 12-OxoETE; Hepoxilin A3; Trioxilin A3; Hepoxilin B3; Trioxilin B3; 12(R)-HPETE; 11H-14,15-EETA; 11,14,15-THETA; 5,6-Epoxytetraene; 11(R)-HPETE; 9(S)-HPETE; 12(R)-HETE; 8(S)-HPETE; 8(R)-HETE

## Related pathways
  Linoleic acid metabolism

## References
  Spector AA et al. Epoxyeicosatrienoic acids (EETs): metabolism and biochemical function. Prog Lipid Res 43:55-90 (2004) doi:10.1016/S0163-7827(03)00049-3
  Harman CA et al. Crystal structure of arachidonic acid bound to a mutant of prostaglandin endoperoxide H synthase-1 that forms predominantly 11-hydroperoxyeicosatetraenoic acid. J Biol Chem 279:42929-35 (2004) doi:10.1074/jbc.M403013200
  Poloyac SM et al. The effect of isoniazid on CYP2E1- and CYP4A-mediated hydroxylation of arachidonic acid in the rat liver and kidney. Drug Metab Dispos 32:727-33 (2004) doi:10.1124/dmd.32.7.727
  Chuang SS et al. CYP2U1, a novel human thymus- and brain-specific cytochrome P450, catalyzes omega- and (omega-1)-hydroxylation of fatty acids. J Biol Chem 279:6305-14 (2004) doi:10.1074/jbc.M311830200
  Sacerdoti D et al. Role of cytochrome P450-dependent arachidonic acid metabolites in liver physiology and pathophysiology. Prostaglandins Other Lipid Mediat 72:51-71 (2003) doi:10.1016/S1098-8823(03)00077-7
  Pfister SL et al. Rabbit aorta converts 15-HPETE to trihydroxyeicosatrienoic acids: potential role of cytochrome P450. Arch Biochem Biophys 420:142-52 (2003) doi:10.1016/j.abb.2003.09.026
  Fleming I. Cytochrome p450 and vascular homeostasis. Circ Res 89:753-62 (2001) doi:10.1161/hh2101.099268
  Qu W et al. Cytochrome P450 CYP2J9, a new mouse arachidonic acid omega-1 hydroxylase predominantly expressed in brain. J Biol Chem 276:25467-79 (2001) doi:10.1074/jbc.M100545200
  Tsao CC et al. CYP2C40, a unique arachidonic acid 16-hydroxylase, is the major CYP2C in murine intestinal tract. Mol Pharmacol 58:279-87 (2000) doi:10.1124/mol.58.2.279
  Pfister SL et al. Identification of the 11,14,15- and 11,12, 15-trihydroxyeicosatrienoic acids as endothelium-derived relaxing factors of rabbit aorta. J Biol Chem 273:30879-87 (1998) PMID:9812980
